CTP biosynthesis via de novo pathway in Pilimelia anulata

Class: Pyrimidine metabolism. Proteins placed by automatic annotation (unreviewed entries).

Sub-pathway: UDP from UMP (UMPK route)
Step 1 of 1: UMP kinase (EC 2.7.4.22). Genes: pyrH (GCM10010123_03570, A0A8J3B6N0)
  UMP + ATP = UDP + ADP [RHEA:24400]

Sub-pathway: CTP from UDP
Step 2 of 2: CTP synthase (glutamine hydrolyzing) (EC 6.3.4.2). Genes: pyrG (GCM10010123_42290, A0A8J3BJG7)
  UTP + L-glutamine + ATP + H2O = CTP + L-glutamate + ADP + phosphate + 2 H(+) [RHEA:26426]
  UTP + NH4(+) + ATP = CTP + ADP + phosphate + 2 H(+) [RHEA:16597]
  L-glutamine + H2O = L-glutamate + NH4(+) [RHEA:15889]
